Pathway: Fatty acid biosynthesis - Ceratitis capitata (Mediterranean fruit fly)
KEGG pathway ccat00061
Organism: Ceratitis capitata (Mediterranean fruit fly) (Eukaryotes > Animals > Insects > Diptera)
Genes are placed on KEGG's reference pathway by orthology. The organism may not use every step.
Only part of this genome's gene assignments is listed here.
Class: Metabolism > Lipid metabolism

[Fatty acid biosynthesis, elongation (module M00083, complete in this genome)]
(1) Acetyl-[acyl-carrier protein] + Malonyl-[acyl-carrier protein] => Acetoacetyl-[acp]. Acetyl-[acyl-carrier protein] + Malonyl-[acyl-carrier protein] <=> Acetoacetyl-[acp] + CO2 + Acyl-carrier protein (R04355, EC 2.3.1.179, 2.3.1.85). Catalysed by fatty acid synthase, animal type: FASN1 (101452110), FASN3 (101463409); 3-oxoacyl-[acyl-carrier-protein] synthase II: 101457692.
(2) Acetoacetyl-[acp] <=> (3R)-3-Hydroxybutanoyl-[acyl-carrier protein]. (3R)-3-Hydroxybutanoyl-[acyl-carrier protein] + NADP+ <=> Acetoacetyl-[acp] + NADPH + H+ (R04533, EC 2.3.1.85). Catalysed by fatty acid synthase, animal type: FASN1, FASN3.
(3) (3R)-3-Hydroxybutanoyl-[acyl-carrier protein] <=> But-2-enoyl-[acyl-carrier protein]. (3R)-3-Hydroxybutanoyl-[acyl-carrier protein] <=> But-2-enoyl-[acyl-carrier protein] + H2O (R04428, EC 2.3.1.85). Catalysed by fatty acid synthase, animal type: FASN1, FASN3.
(4) But-2-enoyl-[acyl-carrier protein] <=> Butyryl-[acp]. Butyryl-[acp] + NADP+ <=> But-2-enoyl-[acyl-carrier protein] + NADPH + H+ (R04430, EC 2.3.1.85, 1.3.1.-). Catalysed by fatty acid synthase, animal type: FASN1, FASN3; mitochondrial enoyl-[acyl-carrier protein] reductase / trans-2-enoyl-CoA reductase: 101462351, 105664874.
(5) Butyryl-[acp] + Malonyl-[acyl-carrier protein] => 3-Oxohexanoyl-[acp]. Butyryl-[acp] + Malonyl-[acyl-carrier protein] <=> 3-Oxohexanoyl-[acp] + CO2 + Acyl-carrier protein (R04952, EC 2.3.1.179, 2.3.1.85). Catalysed by fatty acid synthase, animal type: FASN1, FASN3; 3-oxoacyl-[acyl-carrier-protein] synthase II: 101457692.
(6) 3-Oxohexanoyl-[acp] <=> (3R)-3-Hydroxyhexanoyl-[acyl-carrier protein]. (3R)-3-Hydroxyhexanoyl-[acyl-carrier protein] + NADP+ <=> 3-Oxohexanoyl-[acp] + NADPH + H+ (R04953, EC 2.3.1.85). Catalysed by fatty acid synthase, animal type: FASN1, FASN3.
(7) (3R)-3-Hydroxyhexanoyl-[acyl-carrier protein] <=> trans-Hex-2-enoyl-[acp]. (3R)-3-Hydroxyhexanoyl-[acyl-carrier protein] <=> trans-Hex-2-enoyl-[acp] + H2O (R04954, EC 2.3.1.85). Catalysed by fatty acid synthase, animal type: FASN1, FASN3.
(8) trans-Hex-2-enoyl-[acp] <=> Hexanoyl-[acp]. Hexanoyl-[acp] + NADP+ <=> trans-Hex-2-enoyl-[acp] + NADPH + H+ (R04956, EC 2.3.1.85, 1.3.1.-). Catalysed by fatty acid synthase, animal type: FASN1, FASN3; mitochondrial enoyl-[acyl-carrier protein] reductase / trans-2-enoyl-CoA reductase: 101462351, 105664874.
(9) Hexanoyl-[acp] + Malonyl-[acyl-carrier protein] => 3-Oxooctanoyl-[acp]. Hexanoyl-[acp] + Malonyl-[acyl-carrier protein] <=> 3-Oxooctanoyl-[acp] + CO2 + Acyl-carrier protein (R04957, EC 2.3.1.179, 2.3.1.85). Catalysed by fatty acid synthase, animal type: FASN1, FASN3; 3-oxoacyl-[acyl-carrier-protein] synthase II: 101457692.
(10) 3-Oxooctanoyl-[acp] <=> (3R)-3-Hydroxyoctanoyl-[acyl-carrier protein]. (3R)-3-Hydroxyoctanoyl-[acyl-carrier protein] + NADP+ <=> 3-Oxooctanoyl-[acp] + NADPH + H+ (R04536, EC 2.3.1.85). Catalysed by fatty acid synthase, animal type: FASN1, FASN3.
(11) (3R)-3-Hydroxyoctanoyl-[acyl-carrier protein] <=> trans-Oct-2-enoyl-[acp]. (3R)-3-Hydroxyoctanoyl-[acyl-carrier protein] <=> trans-Oct-2-enoyl-[acp] + H2O (R04537, EC 2.3.1.85). Catalysed by fatty acid synthase, animal type: FASN1, FASN3.
(12) trans-Oct-2-enoyl-[acp] <=> Octanoyl-[acp]. Octanoyl-[acp] + NADP+ <=> trans-Oct-2-enoyl-[acp] + NADPH + H+ (R04959, EC 2.3.1.85, 1.3.1.-). Catalysed by fatty acid synthase, animal type: FASN1, FASN3; mitochondrial enoyl-[acyl-carrier protein] reductase / trans-2-enoyl-CoA reductase: 101462351, 105664874.
(13) Octanoyl-[acp] + Malonyl-[acyl-carrier protein] => 3-Oxodecanoyl-[acp]. Octanoyl-[acp] + Malonyl-[acyl-carrier protein] <=> 3-Oxodecanoyl-[acp] + CO2 + Acyl-carrier protein (R04960, EC 2.3.1.179, 2.3.1.85). Catalysed by fatty acid synthase, animal type: FASN1, FASN3; 3-oxoacyl-[acyl-carrier-protein] synthase II: 101457692.
(14) 3-Oxodecanoyl-[acp] <=> (3R)-3-Hydroxydecanoyl-[acyl-carrier protein]. (3R)-3-Hydroxydecanoyl-[acyl-carrier protein] + NADP+ <=> 3-Oxodecanoyl-[acp] + NADPH (R04534, EC 2.3.1.85). Catalysed by fatty acid synthase, animal type: FASN1, FASN3.
(15) (3R)-3-Hydroxydecanoyl-[acyl-carrier protein] <=> trans-Dec-2-enoyl-[acp]. (3R)-3-Hydroxydecanoyl-[acyl-carrier protein] <=> trans-Dec-2-enoyl-[acp] + H2O (R04535, EC 2.3.1.85). Catalysed by fatty acid synthase, animal type: FASN1, FASN3.
(16) trans-Dec-2-enoyl-[acp] <=> Decanoyl-[acp]. Decanoyl-[acp] + NADP+ <=> trans-Dec-2-enoyl-[acp] + NADPH + H+ (R04962, EC 2.3.1.85, 1.3.1.-). Catalysed by fatty acid synthase, animal type: FASN1, FASN3; mitochondrial enoyl-[acyl-carrier protein] reductase / trans-2-enoyl-CoA reductase: 101462351, 105664874.
(17) Decanoyl-[acp] + Malonyl-[acyl-carrier protein] => 3-Oxododecanoyl-[acp]. Decanoyl-[acp] + Malonyl-[acyl-carrier protein] <=> 3-Oxododecanoyl-[acp] + CO2 + Acyl-carrier protein (R04963, EC 2.3.1.179, 2.3.1.85). Catalysed by fatty acid synthase, animal type: FASN1, FASN3; 3-oxoacyl-[acyl-carrier-protein] synthase II: 101457692.
(18) 3-Oxododecanoyl-[acp] <=> (3R)-3-Hydroxydodecanoyl-[acyl-carrier protein]. (3R)-3-Hydroxydodecanoyl-[acyl-carrier protein] + NADP+ <=> 3-Oxododecanoyl-[acp] + NADPH + H+ (R04964, EC 2.3.1.85). Catalysed by fatty acid synthase, animal type: FASN1, FASN3.
(19) (3R)-3-Hydroxydodecanoyl-[acyl-carrier protein] <=> trans-Dodec-2-enoyl-[acp]. (3R)-3-Hydroxydodecanoyl-[acyl-carrier protein] <=> trans-Dodec-2-enoyl-[acp] + H2O (R04965, EC 2.3.1.85). Catalysed by fatty acid synthase, animal type: FASN1, FASN3.
(20) trans-Dodec-2-enoyl-[acp] <=> Dodecanoyl-[acyl-carrier protein]. Dodecanoyl-[acyl-carrier protein] + NADP+ <=> trans-Dodec-2-enoyl-[acp] + NADPH + H+ (R04725, EC 2.3.1.85, 1.3.1.-). Catalysed by fatty acid synthase, animal type: FASN1, FASN3; mitochondrial enoyl-[acyl-carrier protein] reductase / trans-2-enoyl-CoA reductase: 101462351, 105664874.
(21) Dodecanoyl-[acyl-carrier protein] + Malonyl-[acyl-carrier protein] => 3-Oxotetradecanoyl-[acp]. Dodecanoyl-[acyl-carrier protein] + Malonyl-[acyl-carrier protein] <=> 3-Oxotetradecanoyl-[acp] + CO2 + Acyl-carrier protein (R04726, EC 2.3.1.179, 2.3.1.85). Catalysed by fatty acid synthase, animal type: FASN1, FASN3; 3-oxoacyl-[acyl-carrier-protein] synthase II: 101457692.
(22) 3-Oxotetradecanoyl-[acp] <=> (3R)-3-Hydroxytetradecanoyl-[acyl-carrier protein]. (3R)-3-Hydroxytetradecanoyl-[acyl-carrier protein] + NADP+ <=> 3-Oxotetradecanoyl-[acp] + NADPH + H+ (R04566, EC 2.3.1.85). Catalysed by fatty acid synthase, animal type: FASN1, FASN3.
(23) (3R)-3-Hydroxytetradecanoyl-[acyl-carrier protein] <=> trans-Tetradec-2-enoyl-[acp]. (3R)-3-Hydroxytetradecanoyl-[acyl-carrier protein] <=> trans-Tetradec-2-enoyl-[acp] + H2O (R04568, EC 2.3.1.85). Catalysed by fatty acid synthase, animal type: FASN1, FASN3.
(24) trans-Tetradec-2-enoyl-[acp] <=> Tetradecanoyl-[acp]. Tetradecanoyl-[acp] + NADP+ <=> trans-Tetradec-2-enoyl-[acp] + NADPH + H+ (R04967, EC 2.3.1.85, 1.3.1.-). Catalysed by fatty acid synthase, animal type: FASN1, FASN3; mitochondrial enoyl-[acyl-carrier protein] reductase / trans-2-enoyl-CoA reductase: 101462351, 105664874.
(25) Tetradecanoyl-[acp] + Malonyl-[acyl-carrier protein] => 3-Oxohexadecanoyl-[acp]. Tetradecanoyl-[acp] + Malonyl-[acyl-carrier protein] <=> 3-Oxohexadecanoyl-[acp] + CO2 + Acyl-carrier protein (R04968, EC 2.3.1.179, 2.3.1.85). Catalysed by fatty acid synthase, animal type: FASN1, FASN3; 3-oxoacyl-[acyl-carrier-protein] synthase II: 101457692.
(26) 3-Oxohexadecanoyl-[acp] <=> (3R)-3-Hydroxypalmitoyl-[acyl-carrier protein]. (3R)-3-Hydroxypalmitoyl-[acyl-carrier protein] + NADP+ <=> 3-Oxohexadecanoyl-[acp] + NADPH + H+ (R04543, EC 2.3.1.85). Catalysed by fatty acid synthase, animal type: FASN1, FASN3.
(27) (3R)-3-Hydroxypalmitoyl-[acyl-carrier protein] <=> trans-Hexadec-2-enoyl-[acp]. (3R)-3-Hydroxypalmitoyl-[acyl-carrier protein] <=> trans-Hexadec-2-enoyl-[acp] + H2O (R04544, EC 2.3.1.85). Catalysed by fatty acid synthase, animal type: FASN1, FASN3.
(28) trans-Hexadec-2-enoyl-[acp] <=> Hexadecanoyl-[acp]. Hexadecanoyl-[acp] + NADP+ <=> trans-Hexadec-2-enoyl-[acp] + NADPH + H+ (R04970, EC 2.3.1.85, 1.3.1.-). Catalysed by fatty acid synthase, animal type: FASN1, FASN3; mitochondrial enoyl-[acyl-carrier protein] reductase / trans-2-enoyl-CoA reductase: 101462351, 105664874.

[Fatty acid biosynthesis, initiation (module M00082, complete in this genome)]
(1) Acetyl-CoA <=> Malonyl-CoA. ATP + Acetyl-CoA + HCO3- <=> ADP + Orthophosphate + Malonyl-CoA (R00742, EC 6.4.1.2). Catalysed by acetyl-CoA carboxylase / biotin carboxylase 1: ACC (101455495).
(2) Malonyl-CoA => Malonyl-[acyl-carrier protein]. Malonyl-CoA + Acyl-carrier protein <=> CoA + Malonyl-[acyl-carrier protein] (R01626, EC 2.3.1.39, 2.3.1.85). Catalysed by [acyl-carrier-protein] S-malonyltransferase: beg (101452528); fatty acid synthase, animal type: FASN1, FASN3.
(3) From the substrate of step 1: Acetyl-CoA => Acetyl-[acyl-carrier protein]. Acetyl-CoA + Acyl-carrier protein <=> CoA + Acetyl-[acyl-carrier protein] (R01624, EC 2.3.1.85). Catalysed by fatty acid synthase, animal type: FASN1, FASN3.
(4) Acetyl-[acyl-carrier protein] + Malonyl-[acyl-carrier protein] => Acetoacetyl-[acp]. Reaction R04355 (FASN1, FASN3, 101457692), as in step 1 of module M00083.

[Further reactions]
Hexadecanoic acid => Palmitoyl-CoA. ATP + Hexadecanoic acid + CoA <=> AMP + Palmitoyl-CoA + Diphosphate (R01280, EC 6.2.1.3). Catalysed by long-chain-fatty-acid---CoA ligase: 101449138, Acsl (101453246); long-chain-fatty-acid---CoA ligase: bgm (101452324), 101452503, 101452797, 101462667.
Acyl-[acyl-carrier protein] + Malonyl-[acyl-carrier protein] => 3-Oxoacyl-[acyl-carrier protein]. Acyl-[acyl-carrier protein] + Malonyl-[acyl-carrier protein] <=> 3-Oxoacyl-[acyl-carrier protein] + CO2 + Acyl-carrier protein (R02768, EC 2.3.1.179). Catalysed by 3-oxoacyl-[acyl-carrier-protein] synthase II: 101457692.
trans-2,3-Dehydroacyl-[acyl-carrier protein] <=> Acyl-[acyl-carrier protein]. Acyl-[acyl-carrier protein] + NADP+ <=> trans-2,3-Dehydroacyl-[acyl-carrier protein] + NADPH + H+ (R01404, EC 1.3.1.-). Catalysed by fatty acid synthase, animal type: FASN1, FASN3; mitochondrial enoyl-[acyl-carrier protein] reductase / trans-2-enoyl-CoA reductase: 101462351, 105664874.
Hexadecanoyl-[acp] + Malonyl-[acyl-carrier protein] => 3-Oxostearoyl-[acp]. Hexadecanoyl-[acp] + Malonyl-[acyl-carrier protein] <=> 3-Oxostearoyl-[acp] + Acyl-carrier protein + CO2 (R07762, EC 2.3.1.179). Catalysed by 3-oxoacyl-[acyl-carrier-protein] synthase II: 101457692.
Tetradecanoyl-[acp] => Tetradecanoic acid. Tetradecanoyl-[acp] + H2O <=> Acyl-carrier protein + Tetradecanoic acid (R08159, EC 3.1.2.14). Catalysed by fatty acid synthase, animal type: FASN1, FASN3.
Hexadecanoyl-[acp] => Hexadecanoic acid. Hexadecanoyl-[acp] + H2O <=> Acyl-carrier protein + Hexadecanoic acid (R01706, EC 2.3.1.85). Catalysed by fatty acid synthase, animal type: FASN1, FASN3.
Malonyl-CoA + Acetyl-CoA => Long-chain fatty acid. Acetyl-CoA + n Malonyl-CoA + 2n NADPH + 2n H+ <=> Long-chain fatty acid + n CO2 + 2n NADP+ + (n+1) CoA + n H2O (R05188, EC 2.3.1.85). Catalysed by fatty acid synthase, animal type: FASN1, FASN3.
Long-chain fatty acid => Long-chain acyl-CoA. ATP + Long-chain fatty acid + CoA <=> AMP + Diphosphate + Long-chain acyl-CoA (R00390, EC 6.2.1.3). Catalysed by long-chain-fatty-acid---CoA ligase: 101449138, Acsl; long-chain-fatty-acid---CoA ligase: bgm, 101452503, 101452797, 101462667.
Malonate => Malonyl-CoA. ATP + Malonate + CoA <=> AMP + Diphosphate + Malonyl-CoA (R12300, EC 6.2.1.76, 6.2.1.-). Catalysed by malonyl-CoA/methylmalonyl-CoA synthetase: Acsf3 (101457408).

[Other genes on the map]
101458001: estradiol 17-beta-dehydrogenase 8 [K13370; EC 1.1.1.62, 1.1.1.239]

[Modules complete in this genome]
beta-Oxidation, acyl-CoA synthesis (M00086)
Fatty acid biosynthesis, initiation (M00082)
Fatty acid biosynthesis, elongation (M00083)
